phytocassanes biosynthesis, shared reactions

Organism: Helianthus annuus
Source: SunflowerCyc enzyme list, placed on PMN pathways by enzyme name (computationally predicted pathway/genome database)

Identifier: PWY-7484
Pathway class: Diterpenoid Biosynthesis; Terpenoid Phytoalexin Biosynthesis
Linked pathways: ent-3β-hydroxy-cassa-12,15-diene-11-one -> phytocassanes C,E; ent-cassa-12,15-diene-2β,3β-diol-11-one -> phytocassanes A,B,D; ent-cassa-12,15-diene -> diterpene phytoalexins precursors biosynthesis
Expected taxonomic range: Magnoliopsida
Expected taxonomic range: Magnoliopsida
References: PMID 16956633, 20921179, 18216259, 19662496, 17634747, 15341631, 15542489, 17141283, 17480080, 19825834, 22215681, 23795884, 21985968

Summary (from the reference record of this pathway):
Phytocassanes constitute one of the diterpenoid phytoalexin subclasses found in rice (Oryza sativa) which are induced upon infection with pathogen fungi and inhibit its spore germination. There are five phytocassanes known to date, phytocassane A, phytocassane B, phytocassane C, phytocassane D and phytocassane E which only differ in the number and position of hydroxyl and keto-groups in the A-ring. The hydroxylation of C1 present in phytocassane B, phytocassane C and phytocassane E has been shown to be a key functional moiety associated with antifungal activity. Rice, which belongs to the most important food plants in the world and provides the staple food for half of the world's population has been intensively studied to elucidate and improve the existing defense system against phytopathogen attacks diminishing the crop yield of this vital human food resource [PMID 16956633]. Like all the other subclasses of phytoalexins found in rice (see momilactone A biosynthesis, oryzalexin D and E biosynthesis, oryzalexin A, B, and C biosynthesis and oryzalide A biosynthesis) phytocassanes originate from geranylgeranyl diphosphate formed via the MEP-pathway (see superpathway of geranylgeranyl diphosphate biosynthesis II (via MEP)) [PMID 17634747]. A pair of cyclyzation and rearrangements catalyzed by copalyl/labdadienyl diphosphate synthases (CPS) [PMID 15341631, 15542489] and kaurene synthase like (KSL) proteins (see diterpene phytoalexins precursors biosynthesis) [PMID 17141283] convert geranylgeranyl diphosphate to ent-cassa-12,15-diene, the precursor for the biosynthesis of all phytocassanes. Oryza sativa has become the focal plant in the emerging theme of genetic clusters [PMID 20921179] which have been reported to be common amongst microbes [PMID 18216259] but are rather rare in plants [PMID 19662496]. The formation of the rice diterpenoid phytocassanes (this pathway) originates from the biosynthetic gene cluster on chromosome 4, with another cluster for phytoalexin and allelochemical biosynthesis existing on chromosome 2 [PMID 19662496]. The phytocassanes biosynthesis, shared reactions has only been partially elucidated and the pathway may proceed via different routes which remain to be verified. Most of the enzymes characterized in rice and involved in the biosynthesis of the various diterpenoid phytoalexins have been codon optimized, N-terminally modified for bacterial expression using and introduced to an modular metabolic engineered system in E. coli [PMID 17480080]. The cytochrome P450 dependent diterpene olefin hydroxylase encoded by KOL4 (also referred to as CYP701A8) was shown to hydroxylate the C3α-position of ent-cassa-12,15-diene to form 3α-hydroxy-ent-cassadiene [PMID 22247270, 23795884]. However, the route towards the important intermediate 3β-hydroxy-12,15-cassadiene-11-one, probably the branch point towards phytocassane C and phytocassane E, may also proceed via ent-11β-hydroxycassa-12,15-diene which is formed through the C11β-hydroxylation of ent-cassa-12,15-diene catalyzed by ent-cassadiene 11α-hydroxylase [PMID 19825834] and the multifunctional cytochrome P450 dependent monooxygenase CYP76M8 which also carries out that reaction [PMID 22215681, 23795884]. Yet another route appears possible through the enzymatic action of ent-cassadiene-C2-hydroxylase which yields 2α-hydroxy-ent-cassadiene from ent-cassa-12,15-diene in vitro, hence realizing the hydroxylation at C2 which can be found in another key intermediate of phytocassane biosynthesis, i.e. 2β,3β-dihydroxy-12,15-cassadiene-11-one [PMID 21985968] but the C2 hydroxylation may also appear at a later step in the biosynthesis [PMID 16956633]. The latter enzyme also has been demonstrated in vitro to catalyze the C2-hydroxylation of 3β-hydroxy-12,15-cassadiene-11-one forming 2β,3β-dihydroxy-12,15-cassadiene-11-one [PMID 21985968] which is considered the intermediate from which the biosynthesis towards phytocassane A, phytocassane B and phytocassane D proceeds.

Steps:
1. ent-cassa-12,15-diene + a reduced [NADPH-hemoprotein reductase] + dioxygen => ent-cassa-12,15-dien-2β-ol + an oxidized [NADPH-hemoprotein reductase] + H2O (RXN-15462)
   enzyme: ent-cassadiene hydroxylase, encoded by HanXRQChr11g0337031
2. ent-cassa-12,15-dien-2β-ol + a reduced [NADPH-hemoprotein reductase] + dioxygen => ent-cassa-12,15-dien-2β,3β-diol + an oxidized [NADPH-hemoprotein reductase] + H2O (RXN-18945)
   enzyme: ent-cassadiene hydroxylase, encoded by HanXRQChr11g0337031
3. ent-cassa-12,15-dien-2β,3β-diol + a reduced [NADPH-hemoprotein reductase] + dioxygen => ent-3β-hydroxycassa-12,15-dien-2-one + an oxidized [NADPH-hemoprotein reductase] + 2 H2O (RXN-18946)
   no enzyme is linked to this step in the database
4. ent-cassa-12,15-dien-2β-ol + a reduced [NADPH-hemoprotein reductase] + dioxygen => ent-cassa-12,15-dien-2-one + an oxidized [NADPH-hemoprotein reductase] + 2 H2O (RXN-18941)
   enzyme: ent-cassadiene hydroxylase, encoded by HanXRQChr11g0337031
   follows step 1
5. ent-cassa-12,15-dien-2-one + a reduced [NADPH-hemoprotein reductase] + dioxygen => ent-3β-hydroxycassa-12,15-dien-2-one + an oxidized [NADPH-hemoprotein reductase] + H2O (RXN-18942)
   enzyme: ent-cassadiene hydroxylase, encoded by HanXRQChr11g0337031
6. ent-3β-hydroxycassa-12,15-dien-2-one + dioxygen + a reduced [NADPH-hemoprotein reductase] => ent-cassa-12,15-diene-2β,3β-diol-11-one + H2O + an oxidized [NADPH-hemoprotein reductase] (EC 1.14.14.-; RXN-15463)
   no enzyme is linked to this step in the database
   follows step 3
7. ent-cassa-12,15-diene + a reduced [NADPH-hemoprotein reductase] + dioxygen => ent-cassa-12,15-dien-3β-ol + an oxidized [NADPH-hemoprotein reductase] + H2O (EC 1.14.14.-; RXN-15444)
   no enzyme is linked to this step in the database
8. ent-cassa-12,15-dien-3β-ol + 2 dioxygen + 2 reduced [NADPH-hemoprotein reductase] => ent-3β-hydroxy-cassa-12,15-diene-11-one + 3 H2O + 2 oxidized [NADPH-hemoprotein reductase] (EC 1.14.14.-; RXN-15445)
   no enzyme is linked to this step in the database
9. ent-cassa-12,15-diene + dioxygen + a reduced [NADPH-hemoprotein reductase] => ent-11β-hydroxy-ent-cassa-12,15-diene + H2O + an oxidized [NADPH-hemoprotein reductase] (EC 1.14.14.112; RXN-12884)
   no enzyme is linked to this step in the database
10. ent-11β-hydroxy-ent-cassa-12,15-diene => ent-3β-hydroxy-cassa-12,15-diene-11-one (RXN-15432)
   no enzyme is linked to this step in the database
11. ent-3β-hydroxy-cassa-12,15-diene-11-one + a reduced [NADPH-hemoprotein reductase] + dioxygen => ent-cassa-12,15-diene-2β,3β-diol-11-one + an oxidized [NADPH-hemoprotein reductase] + H2O (EC 1.14.14.-; RXN-15433)
   no enzyme is linked to this step in the database
   follows step 8

Genes (1): HanXRQChr11g0337031
